A KEGG organism pathway
Organism: Aspergillus luchuensis (Eukaryotes > Fungi > Ascomycetes > Eurotiomycetes)
Projected from a reference pathway through KEGG orthologs, so not all of it need apply to this organism.

[Genes]
AKAW2_11426A: uncharacterized protein [K03657; EC 5.6.2.4]
AKAW2_21422A: uncharacterized protein [K10858]
MLH1 (AKAW2_31281A): DNA mismatch repair protein [K08734]
MSH6 (AKAW2_51327A): DNA mismatch repair protein msh6 [K08737]
MSH2 (AKAW2_70299S): MutS-like protein [K08735]
MSH3 (AKAW2_20105A): mismatch repair protein Msh3 [K08736]
MLH3 (AKAW2_51128S): DNA mismatch repair protein [K08739]
AKAW2_21254S: uncharacterized protein [K10754]
RFC4 (AKAW2_60658A): replication factor C subunit 4 [K10755]
AKAW2_11004A: uncharacterized protein [K10755]
AKAW2_70125A: uncharacterized protein [K10756]
RFC5 (AKAW2_21251S): replication factor C (RF-C) subunit [K10756]
EXO1 (AKAW2_70229S): Rad2 nuclease [K10746; EC 3.1.-.-]
RFA1 (AKAW2_11254A): replication factor A protein 1 [K07466]
RFA2 (AKAW2_51611A): replication factor A protein 2 [K10739]
POL3 (AKAW2_60072S): DNA-directed DNA polymerase delta [K02327; EC 2.7.7.7]
AKAW2_80074A: uncharacterized protein [K03505]
AKAW2_60861S: uncharacterized protein [K10747; EC 6.5.1.1, 6.5.1.6, 6.5.1.7]

This pathway is Mismatch repair - Aspergillus luchuensis.
KEGG pathway aluc03430
Class: Genetic Information Processing > Replication and repair
